# Solute transport > carrier-mediated transport > APC superfamily > AAAP family > gamma-aminobutyric acid transporter (GAT)

Organism: Lotus japonicus
Source: MapMan bin assignment (MapMan store resource 543)

Genes assigned to this bin (4):
lotjagi2g1v0157000 lotjagi3g1v0481200 lotjagi4g1v0122800 lotjagi4g1v0433400

Identifier: 24.2.3.4.6
Parent bin: Solute transport > carrier-mediated transport > APC superfamily > AAAP family
